Bacterial chemotaxis - Alcaligenes sp. NLF5-7
KEGG pathway alcn02030
Organism: Alcaligenes sp. NLF5-7 (Prokaryotes > Bacteria > Betaproteobacteria > Alcaligenes)
The steps and any description are KEGG's general ones. This genome's genes are matched to them by orthology.
Only part of this genome's gene assignments is listed here.
Class: Cellular Processes > Cell motility

[Interactions and regulation (reference wiring, genes placed by orthology)]
The complex of fliN + fliM + fliG acts indirectly on MID00_18305 [motA].

[Genes]
fliG (MID00_00825): flagellar motor switch protein FliG [K02410]
fliM (MID00_00855): flagellar motor switch protein FliM [K02416]
fliN (MID00_00860): flagellar motor switch protein FliN [K02417]
MID00_18305: MotA/TolQ/ExbB proton channel family protein [K02556]
cheA (MID00_01025): two-component system, chemotaxis family, sensor kinase CheA [K03407; EC 2.7.13.3]
cheZ (MID00_00995): chemotaxis protein CheZ [K03414]
